Tricarboxylic acid cycle in Burkholderia lata

Class: Carbohydrate metabolism. Proteins placed by automatic annotation (unreviewed entries).

Sub-pathway: isocitrate from oxaloacetate
Step 1 of 2: citrate synthase (unknown stereospecificity) (EC 2.3.3.16); citrate (Si)-synthase (EC 2.3.3.1). Genes: Bcep18194_B2147 (Q393V8)
  oxaloacetate + acetyl-CoA + H2O = citrate + CoA + H(+) [RHEA:16845]
Step 1 of 2: citrate synthase (unknown stereospecificity) (EC 2.3.3.16); citrate (Si)-synthase (EC 2.3.3.1); 2-methylcitrate synthase (EC 2.3.3.5). Genes: Bcep18194_B0142 (Q39BA2)
  oxaloacetate + acetyl-CoA + H2O = citrate + CoA + H(+) [RHEA:16845]
  propanoyl-CoA + oxaloacetate + H2O = (2S,3S)-2-methylcitrate + CoA + H(+) [RHEA:23780]
Step 2 of 2: aconitate hydratase (EC 4.2.1.3); 2-methylisocitrate dehydratase (EC 4.2.1.99). Genes: Bcep18194_B2158 (Q393U7), Bcep18194_B1125 (Q397X2)
  citrate = D-threo-isocitrate [RHEA:10336]
  (2S,3R)-3-hydroxybutane-1,2,3-tricarboxylate = 2-methyl-cis-aconitate + H2O [RHEA:17941]

Sub-pathway: succinate from succinyl-CoA (ligase route)
Step 1 of 1: succinate--CoA ligase (ADP-forming) (EC 6.2.1.5); succinate--CoA ligase (GDP-forming) (EC 6.2.1.4). Genes: sucD (Bcep18194_A5975, Q39D97)
  succinate + ATP + CoA = succinyl-CoA + ADP + phosphate [RHEA:17661]
  GTP + succinate + CoA = succinyl-CoA + GDP + phosphate [RHEA:22120]

Sub-pathway: fumarate from succinate (eukaryal route)
Step 1 of 1: succinate dehydrogenase (EC 1.3.5.1). Genes: Bcep18194_B2150 (Q393V5)
  a quinone + succinate = fumarate + a quinol [RHEA:40523]

Sub-pathway: (S)-malate from fumarate
Step 1 of 1: fumarate hydratase (EC 4.2.1.2). Genes: fumC (Bcep18194_A4203, Q39IB6)
  (S)-malate = fumarate + H2O [RHEA:12460]

Not placed at a step:
Other members. Genes: Bcep18194_B2151 (Q393V4), Bcep18194_B1148 (Q397U9), Bcep18194_C7426 (Q39M46), Bcep18194_C6702 (Q39P64)
